One subsystem of AGORA2 Dermacoccus sp Ellin185, a genome-scale metabolic model of Dermacoccus sp Ellin185, version 2.01: 6 reactions and 5 genes.

1. L-2-Amino-6-oxopimelate conversion to 2,3,4,5-Tetrahydrodipicolinate (spontaneous)
   L-2-Amino-6-oxopimelate => Water + proton + 2,3,4,5-Tetrahydrodipicolinate  (cytosol)

2. tetrahydrodipicolinate succinylase, EC 2.3.1.117
   Water + Succinyl-CoA + 2,3,4,5-Tetrahydrodipicolinate => Coenzyme A + N-Succinyl-2-L-amino-6-oxoheptanedioate  (cytosol)
   Genes: HMPREF0321_RS13975

3. succinyl-diaminopimelate desuccinylase, EC 3.5.1.18
   Water + N-Succinyl-LL-2,6-diaminoheptanedioate => LL-2,6-Diaminoheptanedioate + Succinate  (cytosol)
   Genes: HMPREF0321_RS13970

4. diaminopimelate epimerase, EC 5.1.1.7
   LL-2,6-Diaminoheptanedioate <=> meso-2,6-Diaminoheptanedioate  (cytosol)
   Genes: HMPREF0321_RS04705

5. diaminopimelate decarboxylase, EC 4.1.1.20
   meso-2,6-Diaminoheptanedioate + proton => Carbon dioxide + L-lysine  (cytosol)
   Genes: HMPREF0321_RS08750

6. L-Lysine:oxygen 2-oxidoreductase (decarboxylating)
   L-lysine + O2 => 5-Aminopentanamide + Carbon dioxide + Water  (cytosol)
   Genes: HMPREF0321_RS13340

Subsystem: Lysine metabolism